Plac8
Organism: Mus musculus (translated from human by orthology)
Identifier: Q9JI48
Protein name: Placenta-specific gene 8 protein

Regulation collected from pathway and interaction resources:
1. Myc (Myc proto-oncogene protein) inhibits Plac8 [SPIKE; PMID 16170375]
2. Ar (Androgen receptor) regulates transcription of Plac8 [HTRIdb; PMID 20610535]
3. Foxp3 (Forkhead box protein P3) regulates transcription of Plac8 [HTRIdb; PMID 20554955]
4. Binding partners, no direction known: Trip13 [HPRD, SPIKE; PMID 16189514]